Organism: Zea mays CML52
Source: MaizeGDB_E2P2_CML52 E2P2 pathway table (computationally predicted pathway/genome database)

Steps:
1. (R)-4'-phosphopantothenate + L-cysteine + ATP => H+ + (R)-4'-phosphopantothenoyl-L-cysteine + diphosphate + AMP (EC 6.3.2.51)
   no enzyme is linked to this step in the database
2. H+ + (R)-4'-phosphopantothenoyl-L-cysteine => 4'-phosphopantetheine + CO2 (EC 4.1.1.36)
   enzyme: phosphopantothenoylcysteine decarboxylase, encoded by Zm00019ab117040
3. H+ + 4'-phosphopantetheine + ATP => 3'-dephospho-CoA + diphosphate (EC 2.7.7.3)
   enzyme: pantetheine-phosphate adenylyltransferase, encoded by Zm00019ab221200, Zm00019ab289310
4. 3'-dephospho-CoA + ATP => coenzyme A + ADP + H+ (EC 2.7.1.24)
   enzyme: dephospho-CoA kinase, encoded by Zm00019ab040260, Zm00019ab328990

Genes (5): Zm00019ab117040, Zm00019ab221200, Zm00019ab289310, Zm00019ab040260, Zm00019ab328990

Pathway name: coenzyme A biosynthesis II (eukaryotic)

Identifier: PWY-7851
Synonyms: CoA biosynthesis
Pathway class: Coenzyme A Biosynthesis
Linked pathways: (R)-4'-phosphopantothenate -> phosphopantothenate biosynthesis I
Evidence in the reference record: computational

Summary (from the reference record of this pathway):
General Background Coenzyme A (CoA) is a cofactor of ubiquitous occurrence in plants, bacteria, and animals needed in a large number of enzymatic reactions central to intermediary metabolism, including the oxidation of fatty acids, carbohydrates, and amino acids. Coenzyme A is the common acyl carrier in prokaryotic and eukaryotic cells required for a multitude of reactions for both biosynthetic and degradative pathways amongst others forming derivatives that are key intermediates in energy metabolism [PMID 16415216]. The biosynthesis of CoA is of equal importance with regard to its recognition as a target for antibacterial drug discovery and to the association of human neurodegenerative disorder with mutations in EC 2.7.1.33, pantothenate kinase [PMID 15893380]. About This Pathway The CoA biosynthesis precursor 3-methyl-2-oxobutanoate is an intermediate in the synthesis of L-valine (see L-valine biosynthesis). This compound is converted in two steps to (R)-pantoate, as shown in phosphopantothenate biosynthesis I. The latter is converted into (R)-4'-phosphopantothenate is two steps, involving a β-alanine ligase and a kinase. In most organsims the ligase acts before the kinase (EC 6.3.2.1, pantoate—β-alanine ligase (AMP-forming) followed by EC 2.7.1.33, pantothenate kinase, as described in phosphopantothenate biosynthesis I and phosphopantothenate biosynthesis II. However, in archaea the order is reversed, and EC 2.7.1.169, pantoate kinase acts before EC 6.3.2.36, 4-phosphopantoate—β-alanine ligase, as described in phosphopantothenate biosynthesis III (archaebacteria). The kinases are feedback inhibited by CoA itself, accounting for the primary regulatory mechanism of CoA biosynthesis. The addition of L-cysteine to (R)-4'-phosphopantothenate, resulting in the formation of (R)-4'-phosphopantothenoyl-L-cysteine (PPC), is followed by decarboxylation of PPC to 4'-phosphopantetheine. The ultimate reaction is catalyzed by EC 2.7.1.24, dephospho-CoA kinase, which converts 4'-phosphopantetheine to CoA. All enzymes of this pathway are essential for growth. The reactions in the biosynthetic route towards CoA are identical in most organisms, although there are differences in the functionality of the involved enzymes. In plants every step is catalyzed by single monofunctional enzymes, whereas in bacteria and mammals bifunctional enzymes are often employed [PMID 16415216]. About this pathway in yeast The conversion of (R)-4'-phosphopantothenoyl-L-cysteine to 4'-phosphopantetheine is catalyzed by EC 4.1.1.36, phosphopantothenoylcysteine decarboxylase. In Saccharomyces cerevisiae this is a unique heterotrimeric enzyme encoded by three genes, CAB3, SIS2 and VHS3 which although similar in structure are irreplaceable and fulfill distinctive essential functions in the protein complex. Two of the three genes, SIS2 and VHS3, are moonlighting proteins which are not only involved as PPCDC subunits in CoA biosynthesis but also known to be inhibitors/negative regulators of the serine/threonine protein phosphatase Ppz1 [PMID 9636153, 11856338, 15192104]. Hence, this enzyme complex stands as an example of cross-talks between metabolic and signaling pathways indicating the possibility of exerting regulatory influence from one pathway to another [PMID 19915531].
